Malonyl-CoA biosynthesis in Prosthecobacter gellanilyticus

Class: Lipid metabolism. Proteins placed by automatic annotation (unreviewed entries).

Sub-pathway: malonyl-CoA from acetyl-CoA
Step 1 of 1: biotin carboxylase (EC 6.3.4.14). Genes: accC (BGE01nite_09320, A0A512M5K7)
  N(6)-biotinyl-L-lysyl-[protein] + hydrogencarbonate + ATP = N(6)-carboxybiotinyl-L-lysyl-[protein] + ADP + phosphate + H(+) [RHEA:13501]
Step 1 of 1: acetyl-CoA carboxytransferase (EC 2.1.3.15). Genes: accA (BGE01nite_33950, A0A512MBJ9), accD (BGE01nite_39220, A0A512ME10)
  N(6)-carboxybiotinyl-L-lysyl-[protein] + acetyl-CoA = N(6)-biotinyl-L-lysyl-[protein] + malonyl-CoA [RHEA:54728]
